MapMan bin: Photosynthesis > photophosphorylation > photosystem I > assembly and maintenance > assembly factor (PSA3)
Species: Aegilops tauschii
Database: MapMan bin assignment (PLAZA 5.0)
Identifier: 1.1.4.3.8
Parent bin: Photosynthesis > photophosphorylation > photosystem I > assembly and maintenance

Genes assigned to this bin (1):
- AET1Gv20827000
